# RNA polymerase - Methylobacterium brachiatum
KEGG pathway mbrc03020
Organism: Methylobacterium brachiatum (Prokaryotes > Bacteria > Alphaproteobacteria > Methylobacterium)
Genes are placed on KEGG's reference pathway by orthology. The organism may not use every step.
Only part of this genome's gene assignments is listed here.
Class: Genetic Information Processing > Transcription

Genes
* rpoB (EBB05_23810): DNA-directed RNA polymerase subunit beta [K03043; EC 2.7.7.6]
* rpoC (EBB05_23815): DNA-directed RNA polymerase subunit beta' [K03046; EC 2.7.7.6]
